FMN biosynthesis in Cellvibrio mixtus

Class: Cofactor biosynthesis. Proteins placed by automatic annotation (unreviewed entries).

Sub-pathway: FMN from riboflavin (ATP route)
Step 1 of 1: riboflavin kinase (EC 2.7.1.26); FAD synthase (EC 2.7.7.2). Genes: CBP51_19695 (A0A266Q177)
  riboflavin + ATP = FMN + ADP + H(+) [RHEA:14357]
  FMN + ATP + H(+) = FAD + diphosphate [RHEA:17237]
